Organism: Erigeron canadensis
Source: MapMan bin assignment (PLAZA 5.0)

Component MPC1 (3):
ECA232G2347, ECA232G5020, ECA247G2677

Component MPC2 (1):
ECA248G1809

MapMan bin: Lipid metabolism > fatty acid biosynthesis > citrate shuttle > MPC pyruvate carrier complex
Identifier: 5.1.1.5
Parent bin: Lipid metabolism > fatty acid biosynthesis > citrate shuttle
Child terms with annotated genes: Lipid metabolism > fatty acid biosynthesis > citrate shuttle > MPC pyruvate carrier complex > component MPC1 (3); Lipid metabolism > fatty acid biosynthesis > citrate shuttle > MPC pyruvate carrier complex > component MPC2 (1)
